Sec pathway in Nocardiopsis alba ATCC BAA-2165

Genome GCF_000294515.1 (Actinomycetota); 6 of 9 orthologous groups present.

- SecA, Preprotein translocase subunit SecA (COG0653): B005_RS03365 (WP_020379935.1, 768 aa), B005_RS04165 (WP_014911871.1, 947 aa)
- SecE, Preprotein translocase subunit SecE (COG0690): B005_RS12175 (WP_014912925.1, 84 aa)
- SecY, Preprotein translocase subunit SecY (COG0201): B005_RS12400 (WP_014910267.1, 437 aa)
- Srp, Signal recognition particle GTPase Srp/Ffh (COG0541): B005_RS13920 (WP_014908911.1, 529 aa)
- FtsY, Signal recognition particle GTPase FtsY (COG0552): B005_RS13905 (WP_014911541.1, 396 aa)
- YidC, Membrane protein insertase Oxa1/YidC/SpoIIIJ (COG0706): B005_RS07280 (WP_014912611.1, 235 aa), B005_RS08920 (WP_014908764.1, 312 aa)
Not found in this genome: SecB (COG1952), SecG (COG1314), Oxa1 (COG1422)
